Organism: Beta vulgaris subsp. vulgaris
Source: MapMan bin assignment (MapMan store resource 534)

Aspartate oxidase (1):
bv9_203200_snpi

Quinolinate synthase (1):
bv_009200_sruu

Quinolinate phosphoribosyl transferase (1):
bv7_174130_yqca

MapMan bin: Coenzyme metabolism > NAD/NADP biosynthesis > de-novo pathway
Identifier: 7.9.1
Parent bin: Coenzyme metabolism > NAD/NADP biosynthesis
Child terms with annotated genes: Coenzyme metabolism > NAD/NADP biosynthesis > de-novo pathway > aspartate oxidase (1); Coenzyme metabolism > NAD/NADP biosynthesis > de-novo pathway > quinolinate synthase (1); Coenzyme metabolism > NAD/NADP biosynthesis > de-novo pathway > quinolinate phosphoribosyl transferase (1)
